UMP biosynthesis via salvage pathway in Williamsia sterculiae

Class: Pyrimidine metabolism. Proteins placed by automatic annotation (unreviewed entries).

Sub-pathway: UMP from uracil
Step 1 of 1: uracil phosphoribosyltransferase (EC 2.4.2.9). Genes: SAMN05445060_0996 (A0A1N7DXF3)
  UMP + diphosphate = 5-phospho-alpha-D-ribose 1-diphosphate + uracil [RHEA:13017]
